A KEGG organism pathway
Organism: Streptomyces seoulensis (Prokaryotes > Bacteria > Actinomycetota > Streptomyces)
Derived from the reference map by orthology, which does not show that the pathway is active here.

## Reactions
di-trans,poly-cis-Undecaprenyl diphosphate => di-trans,poly-cis-Undecaprenyl phosphate. di-trans,poly-cis-Undecaprenyl diphosphate + H2O <=> di-trans,poly-cis-Undecaprenyl phosphate + Orthophosphate (R05627, EC 3.6.1.27). Catalysed by undecaprenyl-diphosphatase: D0Z67_01585, D0Z67_03555; undecaprenyl-diphosphatase: D0Z67_13545.
UDP-N-acetyl-D-glucosamine + di-trans,poly-cis-Undecaprenyl phosphate => N-Acetyl-alpha-D-glucosaminyl-diphospho-ditrans,octacis-undecaprenol. UDP-N-acetyl-D-glucosamine + di-trans,poly-cis-Undecaprenyl phosphate <=> N-Acetyl-alpha-D-glucosaminyl-diphospho-ditrans,octacis-undecaprenol + UMP (R12859, EC 2.7.8.33). Catalysed by UDP-GlcNAc:undecaprenyl-phosphate/decaprenyl-phosphate GlcNAc-1-phosphate transferase: D0Z67_19990.
CDP-glycerol + 4-O-[(2R)-1-Glycerophospho]-N-acetyl-beta-D-mannosaminyl-(1->4)-N-acetyl-alpha-D-glucosaminyl-diphospho-ditrans,octacis-undecaprenol => PolyGroP-WTA. n CDP-glycerol + 4-O-[(2R)-1-Glycerophospho]-N-acetyl-beta-D-mannosaminyl-(1->4)-N-acetyl-alpha-D-glucosaminyl-diphospho-ditrans,octacis-undecaprenol <=> n CMP + PolyGroP-WTA (R12861, EC 2.7.8.12). Catalysed by CDP-glycerol glycerophosphotransferase: D0Z67_22945, D0Z67_09380, D0Z67_11040.

The pathway described above: Teichoic acid biosynthesis - Streptomyces seoulensis
KEGG pathway sseo00552
Class: Metabolism > Glycan biosynthesis and metabolism
